ECM-receptor interaction - Ixodes scapularis (black-legged tick)
KEGG pathway isc04512
Organism: Ixodes scapularis (black-legged tick) (Eukaryotes > Animals > other Arthropods > Chelicerates)
Genes are placed on KEGG's reference pathway by orthology. The organism may not use every step.
Class: Environmental Information Processing > Signaling molecules and interaction

Interactions and regulation (reference wiring, genes placed by orthology):
Tsp activates mys.

Genes:
Tsp (8053275): cartilage oligomeric matrix protein [K04659]
mys (8028157): integrin beta-PS [K05719]
8043017: synaptic vesicle glycoprotein 2C [K06258]
